Organism: Sorghum bicolor
Source: MapMan bin assignment (PLAZA 5.0)

Genes assigned to this bin (1):
- LOC8070847 (protein MHF1 homolog)

MapMan bin: Cell cycle organisation > mitosis and meiosis > meiotic recombination > meiotic crossover > FANCM-MHF DNA remodeling complex > component MHF1
Identifier: 13.3.5.5.4.2
Parent bin: Cell cycle organisation > mitosis and meiosis > meiotic recombination > meiotic crossover > FANCM-MHF DNA remodeling complex
